Pathway: Teichoic acid biosynthesis - Propionibacterium freudenreichii subsp. shermanii CIRM-BIA1
KEGG pathway pfr00552
Organism: Propionibacterium freudenreichii subsp. shermanii CIRM-BIA1 (Prokaryotes > Bacteria > Actinomycetota > Propionibacterium)
Genes are placed on KEGG's reference pathway by orthology. The organism may not use every step.
Class: Metabolism > Glycan biosynthesis and metabolism

Reactions
* di-trans,poly-cis-Undecaprenyl diphosphate => di-trans,poly-cis-Undecaprenyl phosphate. di-trans,poly-cis-Undecaprenyl diphosphate + H2O <=> di-trans,poly-cis-Undecaprenyl phosphate + Orthophosphate (R05627, EC 3.6.1.27). Catalysed by undecaprenyl-diphosphatase: uppP_(BacA) (PFREUD_14200).
* UDP-N-acetyl-D-glucosamine + di-trans,poly-cis-Undecaprenyl phosphate => N-Acetyl-alpha-D-glucosaminyl-diphospho-ditrans,octacis-undecaprenol. UDP-N-acetyl-D-glucosamine + di-trans,poly-cis-Undecaprenyl phosphate <=> N-Acetyl-alpha-D-glucosaminyl-diphospho-ditrans,octacis-undecaprenol + UMP (R12859, EC 2.7.8.33). Catalysed by UDP-GlcNAc:undecaprenyl-phosphate/decaprenyl-phosphate GlcNAc-1-phosphate transferase: tagO (PFREUD_10390).
